IMP biosynthesis via de novo pathway in Simplicispira metamorpha

Class: Purine metabolism. Proteins placed by automatic annotation (unreviewed entries).

Sub-pathway: IMP from 5-formamido-1-(5-phospho-D-ribosyl)imidazole-4-carboxamide
Step 1 of 1: IMP cyclohydrolase (EC 3.5.4.10); phosphoribosylaminoimidazolecarboxamide formyltransferase (EC 2.1.2.3). Genes: purH (EV674_13112, A0A4R2N202)
  IMP + H2O = 5-formamido-1-(5-phospho-D-ribosyl)imidazole-4-carboxamide [RHEA:18445]
  (6R)-10-formyltetrahydrofolate + 5-amino-1-(5-phospho-beta-D-ribosyl)imidazole-4-carboxamide = 5-formamido-1-(5-phospho-D-ribosyl)imidazole-4-carboxamide + (6S)-5,6,7,8-tetrahydrofolate [RHEA:22192]

Sub-pathway: N(1)-(5-phospho-D-ribosyl)glycinamide from 5-phospho-alpha-D-ribose 1-diphosphate
Step 1 of 2: amidophosphoribosyltransferase (EC 2.4.2.14). Genes: purF (EV674_10991, A0A4V2SK61)
  5-phospho-beta-D-ribosylamine + L-glutamate + diphosphate = 5-phospho-alpha-D-ribose 1-diphosphate + L-glutamine + H2O [RHEA:14905]
Step 2 of 2: phosphoribosylamine--glycine ligase (EC 6.3.4.13). Genes: purD (EV674_10696, A0A4R2NDD6)
  5-phospho-beta-D-ribosylamine + glycine + ATP = N(1)-(5-phospho-beta-D-ribosyl)glycinamide + ADP + phosphate + H(+) [RHEA:17453]

Sub-pathway: N(2)-formyl-N(1)-(5-phospho-D-ribosyl)glycinamide from N(1)-(5-phospho-D-ribosyl)glycinamide (10-formyl THF route)
Step 1 of 1: phosphoribosylglycinamide formyltransferase 1 (EC 2.1.2.2). Genes: purN (EV674_10460, A0A4R2NEB5)
  N(1)-(5-phospho-beta-D-ribosyl)glycinamide + (6R)-10-formyltetrahydrofolate = N(2)-formyl-N(1)-(5-phospho-beta-D-ribosyl)glycinamide + (6S)-5,6,7,8-tetrahydrofolate + H(+) [RHEA:15053]

Sub-pathway: 5-amino-1-(5-phospho-D-ribosyl)imidazole from N(2)-formyl-N(1)-(5-phospho-D-ribosyl)glycinamide
Step 1 of 2: phosphoribosylformylglycinamidine synthase (EC 6.3.5.3). Genes: purL (EV674_11367, A0A4R2N8J6)
  N(2)-formyl-N(1)-(5-phospho-beta-D-ribosyl)glycinamide + L-glutamine + ATP + H2O = 2-formamido-N(1)-(5-O-phospho-beta-D-ribosyl)acetamidine + L-glutamate + ADP + phosphate + H(+) [RHEA:17129]
Step 2 of 2: phosphoribosylformylglycinamidine cyclo-ligase (EC 6.3.3.1). Genes: purM (EV674_10764, A0A4R2ND25)
  2-formamido-N(1)-(5-O-phospho-beta-D-ribosyl)acetamidine + ATP = 5-amino-1-(5-phospho-beta-D-ribosyl)imidazole + ADP + phosphate + H(+) [RHEA:23032]

Sub-pathway: 5-amino-1-(5-phospho-D-ribosyl)imidazole-4-carboxylate from 5-amino-1-(5-phospho-D-ribosyl)imidazole (N5-CAIR route)
Step 1 of 2: 5-(carboxyamino)imidazole ribonucleotide synthase (EC 6.3.4.18). Genes: purK (EV674_11467, A0A4R2N823)
  5-amino-1-(5-phospho-beta-D-ribosyl)imidazole + hydrogencarbonate + ATP = 5-carboxyamino-1-(5-phospho-D-ribosyl)imidazole + ADP + phosphate + 2 H(+) [RHEA:19317]
Step 2 of 2: 5-(carboxyamino)imidazole ribonucleotide mutase (EC 5.4.99.18). Genes: purE (EV674_11468, A0A4R2N818)
  5-carboxyamino-1-(5-phospho-D-ribosyl)imidazole + H(+) = 5-amino-1-(5-phospho-D-ribosyl)imidazole-4-carboxylate [RHEA:13193]

Sub-pathway: 5-amino-1-(5-phospho-D-ribosyl)imidazole-4-carboxamide from 5-amino-1-(5-phospho-D-ribosyl)imidazole-4-carboxylate
Step 1 of 2: phosphoribosylaminoimidazolesuccinocarboxamide synthase (EC 6.3.2.6). Genes: purC (EV674_11471, A0A4V2SJV5)
  5-amino-1-(5-phospho-D-ribosyl)imidazole-4-carboxylate + L-aspartate + ATP = (2S)-2-[5-amino-1-(5-phospho-beta-D-ribosyl)imidazole-4-carboxamido]succinate + ADP + phosphate + 2 H(+) [RHEA:22628]
Step 2 of 2: adenylosuccinate lyase (EC 4.3.2.2). Genes: EV674_11411 (A0A4V2SJV1)
  N(6)-(1,2-dicarboxyethyl)-AMP = fumarate + AMP [RHEA:16853]
  (2S)-2-[5-amino-1-(5-phospho-beta-D-ribosyl)imidazole-4-carboxamido]succinate = 5-amino-1-(5-phospho-beta-D-ribosyl)imidazole-4-carboxamide + fumarate [RHEA:23920]

Sub-pathway: formate from 10-formyl-5,6,7,8-tetrahydrofolate
Step 1 of 1: formyltetrahydrofolate deformylase (EC 3.5.1.10). Genes: purU (EV674_1444, A0A4R2MT03)
  (6R)-10-formyltetrahydrofolate + H2O = (6S)-5,6,7,8-tetrahydrofolate + formate + H(+) [RHEA:19833]
